Thiamine metabolism in Roseburia inulinivorans ERR1022293
Subsystem of AGORA2 Roseburia inulinivorans ERR1022293, a genome-scale metabolic model of Roseburia inulinivorans ERR1022293, version 2.01. It holds 6 reactions and 9 genes.

reaction | equation | compartment | EC | gene rule | PMID
hydroxyethylthiazole kinase | 4-Methyl-5-(2-hydroxyethyl)-thiazole + ATP → 4-Methyl-5-(2-phosphoethyl)-thiazole + ADP + proton | cytosol | 2.7.1.50 | ERR1022293.contigs.RAST.CDS.666 | -
thiamine-phosphate diphosphorylase | 2-Methyl-4-amino-5-hydroxymethylpyrimidine diphosphate + 4-Methyl-5-(2-phosphoethyl)-thiazole + proton → Diphosphate + Thiamin monophosphate | cytosol | 2.5.1.3 | ERR1022293.contigs.RAST.CDS.672 | -
hydroxymethylpyrimidine kinase (ATP) | 4-Amino-5-hydroxymethyl-2-methylpyrimidine + ATP → 4-Amino-2-methyl-5-phosphomethylpyrimidine + ADP + proton | cytosol | 2.7.1.49 | ERR1022293.contigs.RAST.CDS.671 | -
phosphomethylpyrimidine kinase | 4-Amino-2-methyl-5-phosphomethylpyrimidine + ATP → 2-Methyl-4-amino-5-hydroxymethylpyrimidine diphosphate + ADP | cytosol | 2.7.4.7 | ERR1022293.contigs.RAST.CDS.671 | -
thiazole phosphate synthesis | ATP + L-cysteine + 1-deoxy-D-xylulose 5-phosphate + L-tyrosine → 4-Hydroxy-benzyl alcohol + 4-Methyl-5-(2-phosphoethyl)-thiazole + L-alanine + AMP + Carbon dioxide + Water + proton + Diphosphate | cytosol | - | unknown gene and (ERR1022293.contigs.RAST.CDS.280 or ERR1022293.contigs.RAST.CDS.323 or ERR1022293.contigs.RAST.CDS.3538 or ERR1022293.contigs.RAST.CDS.1946 or ERR1022293.contigs.RAST.CDS.1845) and unknown genes | -
Thiamin Pyrophosphokinase (Ec 2.7.6.2) | ATP + Thiamin → AMP + proton + Thiamine diphosphate | cytosol | 2.7.6.2 | ERR1022293.contigs.RAST.CDS.1398 | -

Genes: ERR1022293.contigs.RAST.CDS.666, ERR1022293.contigs.RAST.CDS.671, ERR1022293.contigs.RAST.CDS.280, ERR1022293.contigs.RAST.CDS.323, ERR1022293.contigs.RAST.CDS.3538, ERR1022293.contigs.RAST.CDS.1946, ERR1022293.contigs.RAST.CDS.1845, ERR1022293.contigs.RAST.CDS.1398, ERR1022293.contigs.RAST.CDS.672